Organism: Bradyrhizobium centrolobii. Proteins placed by automatic annotation (unreviewed entries).

Member: 4-hydroxybenzoate polyprenyltransferase (EC 2.5.1.39). Genes: ubiA (AYJ54_22090, A0A176YHJ9), ubiA (AYJ54_17530, A0A176YKY8)
  all-trans-octaprenyl diphosphate + 4-hydroxybenzoate = 4-hydroxy-3-(all-trans-octaprenyl)benzoate + diphosphate [RHEA:27782]
Member: 2-methoxy-6-polyprenyl-1,4-benzoquinol methylase (EC 2.1.1.201); demethylmenaquinone methyltransferase (EC 2.1.1.163). Genes: ubiE (AYJ54_15665, A0A176YM10)
  a 2-methoxy-6-(all-trans-polyprenyl)benzene-1,4-diol + S-adenosyl-L-methionine = a 5-methoxy-2-methyl-3-(all-trans-polyprenyl)benzene-1,4-diol + S-adenosyl-L-homocysteine + H(+) [RHEA:28286]
  a 2-demethylmenaquinol + S-adenosyl-L-methionine = a menaquinol + S-adenosyl-L-homocysteine + H(+) [RHEA:42640]
Member: 3-demethylubiquinol 3-O-methyltransferase (EC 2.1.1.64); 2-polyprenyl-6-hydroxyphenol methylase (EC 2.1.1.222). Genes: ubiG (AYJ54_08585, A0A176YXG7)
  a 3-demethylubiquinol + S-adenosyl-L-methionine = a ubiquinol + S-adenosyl-L-homocysteine + H(+) [RHEA:44380]
  a 3-(all-trans-polyprenyl)benzene-1,2-diol + S-adenosyl-L-methionine = a 2-methoxy-6-(all-trans-polyprenyl)phenol + S-adenosyl-L-homocysteine + H(+) [RHEA:31411]
Other members. Genes: AYJ54_27570 (A0A176YB90), AYJ54_15660 (A0A176YLY7), AYJ54_07715 (A0A176YY92)

Pathway: ubiquinone biosynthesis (cofactor biosynthesis) in Bradyrhizobium centrolobii.
